A KEGG organism pathway
Organism: Plasmodium coatneyi (Eukaryotes > Protists > Alveolates > Apicomplexans)
Derived from the reference map by orthology, which does not show that the pathway is active here.

Reactions:
  Dolichyl phosphate => N-Acetyl-D-glucosaminyldiphosphodolichol. UDP-N-acetyl-alpha-D-glucosamine + Dolichyl phosphate <=> UMP + N-Acetyl-D-glucosaminyldiphosphodolichol (R05969, EC 2.7.8.15). Catalysed by UDP-N-acetylglucosamine--dolichyl-phosphate N-acetylglucosaminephosphotransferase: PCOAH_00021550.
  N-Acetyl-D-glucosaminyldiphosphodolichol => N,N'-Chitobiosyldiphosphodolichol. UDP-N-acetyl-D-glucosamine + N-Acetyl-D-glucosaminyldiphosphodolichol <=> UDP + N,N'-Chitobiosyldiphosphodolichol (R05970, EC 2.4.1.141). Catalysed by beta-1,4-N-acetylglucosaminyltransferase: PCOAH_00001540; beta-1,4-N-acetylglucosaminyltransferase: PCOAH_00008950.
  (Glc)3 (GlcNAc)2 (Man)9 (PP-Dol)1 + Protein asparagine => Dolichyl diphosphate + (Glc)3 (GlcNAc)2 (Man)9 (Asn)1. Protein asparagine + G00008 <=> Dolichyl diphosphate + G00009 (R05976, EC 2.4.99.18). Catalysed by dolichyl-diphosphooligosaccharide---protein glycosyltransferase: PCOAH_00024840; dolichyl-diphosphooligosaccharide---protein glycosyltransferase subunit DDOST/WBP1: PCOAH_00017230.
  GDP-mannose + Dolichyl phosphate => Dolichyl phosphate D-mannose. GDP-mannose + Dolichyl phosphate <=> GDP + Dolichyl phosphate D-mannose (R01009, EC 2.4.1.83). Catalysed by dolichol-phosphate mannosyltransferase: PCOAH_00027500.
  Polyprenol => Dolichol. Dolichol + NADP+ <=> Polyprenol + NADPH + H+ (R12299, EC 1.3.1.94). Catalysed by 3-oxo-5-alpha-steroid 4-dehydrogenase 3 / polyprenol reductase: PCOAH_00045560.
  ditrans,polycis-Polyprenal => Dolichal. Dolichal + NADP+ <=> ditrans,polycis-Polyprenal + NADPH + H+ (R13444, EC 1.3.1.94). Catalysed by 3-oxo-5-alpha-steroid 4-dehydrogenase 3 / polyprenol reductase: PCOAH_00045560.

The pathway described above: N-Glycan biosynthesis - Plasmodium coatneyi
KEGG pathway pcot00510
Class: Metabolism > Glycan biosynthesis and metabolism
